Organism: Amborella trichopoda
Source: MapMan bin assignment (PLAZA 5.0)

Scaffold component (1):
ATR0661G296

Component OHP1 (1):
ATR0559G337

Component OHP2 (1):
ATR0580G316

MapMan bin: Photosynthesis > photophosphorylation > photosystem II > assembly > HCF244-OHP assembly factor complex
Identifier: 1.1.1.3.7
Parent bin: Photosynthesis > photophosphorylation > photosystem II > assembly
Child terms with annotated genes: Photosynthesis > photophosphorylation > photosystem II > assembly > HCF244-OHP assembly factor complex > scaffold component HCF244 (1); Photosynthesis > photophosphorylation > photosystem II > assembly > HCF244-OHP assembly factor complex > component OHP1 (1); Photosynthesis > photophosphorylation > photosystem II > assembly > HCF244-OHP assembly factor complex > component OHP2 (1)
